Clusters of the STRING functional association network
Organism: Manihot esculenta
Each line gives the genes, then the name.

A0A2C9UX33, A0A2C9V516, A0A2C9VJC9, A0A2C9VJI4, A0A2C9VU55 -> O-acyltransferase WSD1-like, and AAA domain
A0A251LBQ9, A0A2C9U1Y5, A0A2C9U2Z1, A0A2C9UKY5, A0A2C9URF9, A0A2C9VDV9, A0A2C9VQT9, A0A2C9W4S1, A0A2C9W515, A0A2C9WCU4, A0A2C9WKC9 -> Mixed, incl. Pentatricopeptide repeat-containing protein PPR5-like, and Pentatricopeptide repeat-containing protein At4g14850-like, plant
A0A2C9U2Z1, A0A2C9VDV9, A0A2C9W515, A0A2C9WCU4, A0A2C9WKC9 -> Pentatricopeptide repeat-containing protein PPR5-like, and Pentatricopeptide repeat-containing protein At4g14850-like, plant
A0A251LH56, A0A2C9U5T6, A0A2C9UVH7, A0A2C9V114, A0A2C9V4N6, A0A2C9V554, A0A2C9VBV4, A0A2C9W3I9, A0A2C9W8J8, A0A2C9W9V9, A0A2C9WK70, A0A2C9WMQ7 -> Mixed, incl. Morc, S5 domain 2-like, and Cytokinin-induced F-Box protein AT3G44326-like
A0A251LH56, A0A2C9UVH7, A0A2C9V114, A0A2C9V554, A0A2C9VBV4, A0A2C9WMQ7 -> Mixed, incl. Morc, S5 domain 2-like, and Cytokinin-induced F-Box protein AT3G44326-like
MANES_S095200, A0A251IRP6, A0A2C9U2U5, A0A2C9UFX6, A0A2C9UJU1, A0A2C9ULR3, A0A2C9UPM8, A0A2C9V1M3, A0A2C9V7K9, A0A2C9VAM8, A0A2C9VKQ9, A0A2C9VL31, A0A2C9VLN7, A0A2C9VQJ8, A0A2C9W617, A0A2C9WEX2, A0A2C9WG95, A0A2C9WHA2, A0A2C9WJH7, A0A2C9WPE9, A0A2C9WPK1, A0A2C9WQR1 -> Mixed, incl. Nodulation, and Leucine-rich repeat - CC (cysteine-containing) subfamily
A0A2C9ULR3, A0A2C9V1M3, A0A2C9V7K9, A0A2C9VKQ9, A0A2C9VL31, A0A2C9VLN7, A0A2C9VQJ8, A0A2C9WJH7, A0A2C9WPE9, A0A2C9WPK1, A0A2C9WQR1 -> Mixed, incl. Carbohydrate binding domain CBM49, and Root hair cell development
A0A2C9V1M3, A0A2C9VL31, A0A2C9VLN7, A0A2C9WPK1, A0A2C9WQR1 -> Mixed, incl. Carbohydrate binding domain CBM49, and Pectinesterase, Tyr active site
MANES_S095200, A0A251IRP6, A0A2C9VAM8, A0A2C9W617, A0A2C9WG95 -> Leucine-rich repeat - CC (cysteine-containing) subfamily, and Nodulation
MANES_S017800, A0A251K7F3, A0A251KAN4, A0A251KNH3, A0A251KVL8, A0A251KZC7, A0A251L0M0, A0A251LBJ6, A0A251LF67, A0A251LFC0, A0A2C9TZJ4, A0A2C9U3Z1, A0A2C9U6B8, A0A2C9U748, A0A2C9UC85, A0A2C9UG22, A0A2C9ULK0, A0A2C9UMZ5, A0A2C9UPW2, A0A2C9URV4, A0A2C9USV5, A0A2C9UTW2, A0A2C9UV01, A0A2C9UVK3, A0A2C9UWE9, A0A2C9V0W4, A0A2C9V7S3, A0A2C9V8V3, A0A2C9V924, A0A2C9VA60, A0A2C9VBN9, A0A2C9VD49, A0A2C9VD51, A0A2C9VDF3, A0A2C9VES8, A0A2C9VFP9, A0A2C9VKW0, A0A2C9VMK2, A0A2C9VNF7, A0A2C9VNR0, A0A2C9VP45, A0A2C9VPQ0, A0A2C9VRM3, A0A2C9VX04, A0A2C9VYF2, A0A2C9VYX7, A0A2C9W1P3, A0A2C9W3K4, A0A2C9W7K3, A0A2C9WCV6, A0A2C9WD57, A0A2C9WE57, A0A2C9WH86, A0A2C9WHQ2, A0A2C9WIR7, A0A2C9WIR8, A0A2C9WJ72, A0A2C9WJP8, A0A2C9WLI1 -> Mostly uncharacterized, incl. Alpha-Amylase Inhibitors (AAI), Lipid Transfer (LT) and Seed Storage (SS) Protein, and Casparian strip membrane protein
MANES_S017800, A0A251KVL8, A0A251KZC7, A0A251LF67, A0A2C9TZJ4, A0A2C9U3Z1, A0A2C9U6B8, A0A2C9U748, A0A2C9UC85, A0A2C9ULK0, A0A2C9UV01, A0A2C9UVK3, A0A2C9V7S3, A0A2C9V8V3, A0A2C9V924, A0A2C9VA60, A0A2C9VD51, A0A2C9VDF3, A0A2C9VES8, A0A2C9VFP9, A0A2C9VKW0, A0A2C9VMK2, A0A2C9VNF7, A0A2C9VNR0, A0A2C9VP45, A0A2C9VPQ0, A0A2C9VYF2, A0A2C9W3K4, A0A2C9W7K3, A0A2C9WCV6, A0A2C9WD57, A0A2C9WH86, A0A2C9WHQ2, A0A2C9WIR7, A0A2C9WJ72, A0A2C9WJP8, A0A2C9WLI1 -> Mostly uncharacterized, incl. ASX, DEUBAD domain, and Reticulon-like protein B17/18/21
A0A251KZC7, A0A251LF67, A0A2C9TZJ4, A0A2C9U3Z1, A0A2C9U6B8, A0A2C9UC85, A0A2C9ULK0, A0A2C9UV01, A0A2C9UVK3, A0A2C9V7S3, A0A2C9V8V3, A0A2C9VA60, A0A2C9VD51, A0A2C9VDF3, A0A2C9VES8, A0A2C9VFP9, A0A2C9VKW0, A0A2C9VMK2, A0A2C9VNF7, A0A2C9VP45, A0A2C9VYF2, A0A2C9W3K4, A0A2C9W7K3, A0A2C9WCV6, A0A2C9WD57, A0A2C9WHQ2, A0A2C9WJ72, A0A2C9WJP8 -> Mostly uncharacterized, incl. ASX, DEUBAD domain, and SAWADEE domain
A0A251KZC7, A0A251LF67, A0A2C9TZJ4, A0A2C9U3Z1, A0A2C9UC85, A0A2C9ULK0, A0A2C9UVK3, A0A2C9V7S3, A0A2C9V8V3, A0A2C9VA60, A0A2C9VD51, A0A2C9VDF3, A0A2C9VES8, A0A2C9VFP9, A0A2C9VKW0, A0A2C9VMK2, A0A2C9VNF7, A0A2C9VYF2, A0A2C9W3K4, A0A2C9W7K3, A0A2C9WD57, A0A2C9WHQ2, A0A2C9WJP8 -> Mostly uncharacterized, incl. Casparian strip membrane protein, and UCH-binding domain
A0A251KZC7, A0A251LF67, A0A2C9U3Z1, A0A2C9UC85, A0A2C9UVK3, A0A2C9V8V3, A0A2C9VA60, A0A2C9VD51, A0A2C9VDF3, A0A2C9VMK2, A0A2C9VNF7, A0A2C9VYF2, A0A2C9W3K4, A0A2C9W7K3, A0A2C9WD57, A0A2C9WHQ2, A0A2C9WJP8 -> Mostly uncharacterized, incl. UCH-binding domain, and Casparian strip membrane protein
A0A251KZC7, A0A251LF67, A0A2C9UC85, A0A2C9V8V3, A0A2C9VDF3, A0A2C9VMK2, A0A2C9VNF7, A0A2C9VYF2, A0A2C9W3K4, A0A2C9WHQ2 -> Mixed, incl. Tapetum determinant 1, and Protein of unknown function, DUF573
A0A2C9UC85, A0A2C9V8V3, A0A2C9VDF3, A0A2C9VNF7, A0A2C9VYF2 -> Mixed, incl. Tapetum determinant 1, and Protein of unknown function, DUF573
A0A251KZC7, A0A251LF67, A0A2C9VMK2, A0A2C9W3K4, A0A2C9WHQ2 -> Mixed, incl. Zinc finger, SWIM-type
A0A2C9U3Z1, A0A2C9UVK3, A0A2C9VA60, A0A2C9VD51, A0A2C9W7K3, A0A2C9WD57, A0A2C9WJP8 -> Mixed, incl. UCH-binding domain, and SAWADEE domain
A0A2C9U6B8, A0A2C9UV01, A0A2C9VP45, A0A2C9WCV6, A0A2C9WJ72 -> Mixed, incl. ASX, DEUBAD domain, and Reticulon-like protein B17/18/21
A0A251KVL8, A0A2C9U748, A0A2C9V924, A0A2C9VPQ0, A0A2C9WH86, A0A2C9WLI1 -> Mixed, incl. Response to cisplatin, and Pentacotripeptide-repeat region of PRORP
A0A251K7F3, A0A251KAN4, A0A251KNH3, A0A251L0M0, A0A251LBJ6, A0A251LFC0, A0A2C9UG22, A0A2C9UMZ5, A0A2C9UPW2, A0A2C9URV4, A0A2C9USV5, A0A2C9UTW2, A0A2C9UWE9, A0A2C9V0W4, A0A2C9VBN9, A0A2C9VD49, A0A2C9VRM3, A0A2C9VX04, A0A2C9VYX7, A0A2C9W1P3, A0A2C9WE57, A0A2C9WIR8 -> Mostly uncharacterized, incl. Kelch motif, and Plant pleckstrin homology-like region
A0A251KAN4, A0A251L0M0, A0A251LFC0, A0A2C9UG22, A0A2C9UMZ5, A0A2C9UPW2, A0A2C9UTW2, A0A2C9UWE9, A0A2C9V0W4, A0A2C9VBN9, A0A2C9VD49, A0A2C9VRM3, A0A2C9VX04, A0A2C9VYX7, A0A2C9W1P3, A0A2C9WE57, A0A2C9WIR8 -> Mixed, incl. Kelch motif, and Plant pleckstrin homology-like region
A0A251KAN4, A0A251L0M0, A0A251LFC0, A0A2C9UMZ5, A0A2C9UPW2, A0A2C9UWE9, A0A2C9V0W4, A0A2C9VRM3, A0A2C9VYX7, A0A2C9W1P3, A0A2C9WE57, A0A2C9WIR8 -> Mixed, incl. Kelch motif, and Plant pleckstrin homology-like region
A0A251KAN4, A0A251LFC0, A0A2C9UPW2, A0A2C9VYX7, A0A2C9W1P3, A0A2C9WE57 -> Mixed, incl. Kelch motif, and Signal peptidase complex subunit 1
A0A251L0M0, A0A2C9UMZ5, A0A2C9UWE9, A0A2C9V0W4, A0A2C9WIR8 -> Mixed, incl. Kelch motif, and Plant pleckstrin homology-like region
A0A251IZK1, A0A2C9UN73, A0A2C9UUA7, A0A2C9V8N1, A0A2C9VKB2 -> Prp31 C-terminal, and PRP4-like superfamily
A0A251JGD6, A0A251KGG4, A0A251M549, A0A2C9U7K5, A0A2C9UDC8, A0A2C9UEY8, A0A2C9ULK2, A0A2C9UNA1, A0A2C9UP09, A0A2C9UPF3, A0A2C9UPH7, A0A2C9UQS5, A0A2C9UTC2, A0A2C9UYW7, A0A2C9UZ03, A0A2C9V4J8, A0A2C9V6N3, A0A2C9V739, A0A2C9VV20, A0A2C9VXJ2, A0A2C9W160, A0A2C9W633, A0A2C9W9Q4, A0A2C9W9Y9, A0A2C9WCT8, A0A2C9WHW1, A0A2C9WJS7 -> Mostly uncharacterized, incl. Protein XRI1, and Uncharacterised conserved protein UCP031277
A0A251JGD6, A0A251KGG4, A0A2C9UDC8, A0A2C9ULK2, A0A2C9UNA1, A0A2C9UP09, A0A2C9UPH7, A0A2C9UQS5, A0A2C9UYW7, A0A2C9UZ03, A0A2C9V4J8, A0A2C9V6N3, A0A2C9VV20, A0A2C9VXJ2, A0A2C9W160, A0A2C9W9Q4, A0A2C9WCT8, A0A2C9WJS7 -> Mixed, incl. Uncharacterised conserved protein UCP031277, and Receptor-like serine/threonine-protein kinase At4g25390-like
A0A251JGD6, A0A251KGG4, A0A2C9UDC8, A0A2C9UP09, A0A2C9UQS5, A0A2C9UYW7, A0A2C9UZ03, A0A2C9V4J8, A0A2C9V6N3, A0A2C9W160, A0A2C9W9Q4, A0A2C9WCT8, A0A2C9WJS7 -> Mixed, incl. Uncharacterised conserved protein UCP031277, and Receptor-like serine/threonine-protein kinase At4g25390-like
A0A251KGG4, A0A2C9UP09, A0A2C9UZ03, A0A2C9V4J8, A0A2C9W9Q4, A0A2C9WCT8 -> Mixed, incl. NOP protein chaperone 1, and Uncharacterised conserved protein UCP031277
A0A2C9ULK2, A0A2C9UNA1, A0A2C9UPH7, A0A2C9VV20, A0A2C9VXJ2 -> Mixed, incl. Modulation by virus of host process, and Positive regulation of organ growth
A0A251M549, A0A2C9UPF3, A0A2C9UTC2, A0A2C9V739, A0A2C9W633, A0A2C9WHW1 -> Mixed, incl. F-box only protein FBXO9/FBXO48, and Protein XRI1
A0A2C9UFS1, A0A2C9VG98, A0A2C9VI86, A0A2C9WG54, A0A2C9WJC4 -> Tapetum determinant 1, and GDSL lipase/esterase-like, plant
MANES_S075400, A0A2C9UBU6, A0A2C9UQH9, A0A2C9UU05, A0A2C9UV12, A0A2C9V0L1, A0A2C9VCQ7, A0A2C9W904, A0A2C9W9T5, A0A2C9WLK1 -> Peroxin 13, and Floral meristem determinacy
A0A2C9UBU6, A0A2C9UQH9, A0A2C9UU05, A0A2C9UV12, A0A2C9V0L1 -> Peroxin 13
A0A251JMP0, A0A251LLH9, A0A2C9U0V9, A0A2C9UNV4, A0A2C9UU80, A0A2C9VIJ3, A0A2C9VIM2, A0A2C9VIM7, A0A2C9VW48, A0A2C9VWR3, A0A2C9VYC1, A0A2C9WGP4, A0A2C9WLE5 -> Mixed, incl. Domain unknown function DUF295, and Uncharacterized protein At4g26450-like
A0A251JMP0, A0A251LLH9, A0A2C9VW48, A0A2C9VWR3, A0A2C9VYC1 -> Mixed, incl. Uncharacterized protein At4g26450-like, and Protein of unknown function, DUF573
INH3, A0A251LAM0, A0A251LKL6, A0A2C9TZI3, A0A2C9U2A2, A0A2C9U9D2, A0A2C9U9M5, A0A2C9UD96, A0A2C9UGZ9, A0A2C9USN2, A0A2C9UT85, A0A2C9UTE7, A0A2C9V9R6, A0A2C9VGQ8, A0A2C9W588, A0A2C9WFL3, A0A2C9WJC9 -> Mostly uncharacterized, incl. Cell wall/vacuolar inhibitor of fructosidase, and Kinetochore protein SPC24-like
INH3, A0A251LKL6, A0A2C9TZI3, A0A2C9USN2, A0A2C9VGQ8, A0A2C9WJC9 -> Mixed, incl. Putative F-box protein At1g67623-like, and Cell wall/vacuolar inhibitor of fructosidase
A0A251LAM0, A0A2C9U2A2, A0A2C9U9D2, A0A2C9UGZ9, A0A2C9UTE7, A0A2C9V9R6, A0A2C9W588, A0A2C9WFL3 -> Mixed, incl. Kinetochore protein SPC24-like, and Chloroplast enhancing stress tolerance protein
